L-valine biosynthesis in Flavobacterium aurantiibacter

Class: Amino-acid biosynthesis. Proteins placed by automatic annotation (unreviewed entries).

Sub-pathway: L-valine from pyruvate
Step 4 of 4: branched-chain-amino-acid transaminase (EC 2.6.1.42). Genes: CHX27_05175 (A0A255ZZ36)
  L-isoleucine + 2-oxoglutarate = (S)-3-methyl-2-oxopentanoate + L-glutamate [RHEA:24801]
  L-leucine + 2-oxoglutarate = 4-methyl-2-oxopentanoate + L-glutamate [RHEA:18321]
  L-valine + 2-oxoglutarate = 3-methyl-2-oxobutanoate + L-glutamate [RHEA:24813]
